# Phytohormone action > jasmonic acid > biosynthesis > allene oxidase synthase (AOS)

Organism: Acer truncatum
Source: MapMan bin assignment (PLAZA 5.0)

Genes assigned to this bin (1):
- Atru.chr13.579

Identifier: 11.7.1.3
Parent bin: Phytohormone action > jasmonic acid > biosynthesis
